Protein biosynthesis > ribosome biogenesis > small ribosomal subunit (SSU) > SSU proteome > associated component RACK1
Eragrostis curvula, MapMan bin assignment (PLAZA 5.0)

Identifier: 17.1.3.1.33
Parent bin: Protein biosynthesis > ribosome biogenesis > small ribosomal subunit (SSU) > SSU proteome

Genes assigned to this bin (4):
EJB05_17373, EJB05_36563, EJB05_36567, EJB05_55888
